AGORA2 Geimonas aurantiaca T 27: Lipopolysaccharide biosynthesis
Organism: Geimonas aurantiaca T 27
30 reactions and 12 genes.
Reactions are grouped by the subsystem they have in other AGORA2 strains.

1. 3-deoxy-D-manno-octulosonic-acid 8-phosphate synthease, reversible (KDOPSr), EC 2.5.1.55
   D-Arabinose 5-phosphate + H2O + Phosphoenolpyruvate <=> 3-Deoxy-D-manno-octulosonate 8-phosphate + phosphate  (cytoplasm)
   Genes: GAU_RS08330

2. 3-deoxy-manno-octulosonate-8-phosphatase (KDOPP), EC 3.1.3.45
   H2O + 3-Deoxy-D-manno-octulosonate 8-phosphate => 3-Deoxy-D-manno-2-octulosonate + phosphate  (cytoplasm)
   Genes: GAU_RS08325

3. 3-deoxy-manno-octulosonate cytidylyltransferase (KDOCT2), EC 2.7.7.38
   CTP + 3-Deoxy-D-manno-2-octulosonate => CMP-3-deoxy-D-manno-octulosonate + Diphosphate  (cytoplasm)
   Genes: GAU_RS08340

4. 3-deoxy-D-manno-octulosonic acid transferase (CDOSKT), EC 2.4.99.13
   CMP-3-deoxy-D-manno-octulosonate + KDO-lipid IV(A) <=> CMP + H+ + KDO(2)-lipid IV(A)  (cytoplasm)
   Genes: GAU_RS03715

5. Endotoxin Synthesis (lauroyl transferase) (EDTXS1), EC 2.3.1.-
   Dodecanoyl-ACP (n-C12:0ACP) + KDO(2)-lipid IV(A) => acyl carrier protein + KDO(2)-lipid IV(A) with laurate  (cytoplasm)
   Genes: GAU_RS10745

6. Endotoxin Synthesis (myristoyl transferase) (EDTXS2), EC 2.3.1.-
   KDO(2)-lipid IV(A) with laurate + Myristoyl-ACP (n-C14:0ACP) => acyl carrier protein + KDO(2)-lipid (A)  (cytoplasm)

7. heptosyltransferase I (LPS core synthesis) (HEPT1), EC 2.4.1.-
   ADP-L-glycero-D-manno-heptose + KDO(2)-lipid (A) => ADP + H+ + heptosyl-kdo2-lipidA  (cytoplasm)

8. heptosyltransferase II (LPS core synthesis) (HEPT2), EC 2.4.1.-
   ADP-L-glycero-D-manno-heptose + heptosyl-kdo2-lipidA => ADP + H+ + heptosyl-heptosyl-kdo2-lipidA  (cytoplasm)
   Genes: GAU_RS11100 or GAU_RS12455

9. LPS heptose kinase I (LPS core synthesis) (HEPK1), EC 2.7.1.166
   ATP + heptosyl-heptosyl-kdo2-lipidA => ADP + H+ + phospho-heptosyl-heptosyl-kdo2-lipidA  (cytoplasm)

10. heptosyltransferase III (LPS core synthesis) (HEPT3), EC 2.4.1.-
   ADP-L-glycero-D-manno-heptose + phospho-heptosyl-heptosyl-kdo2-lipidA => ADP + H+ + heptosyl-phospho-heptosyl-heptosyl-kdo2-lipidA  (cytoplasm)

11. LPS heptose kinase II (LPS core synthesis) (HEPK2), EC 2.7.1.167
   ATP + heptosyl-phospho-heptosyl-heptosyl-kdo2-lipidA => ADP + H+ + phospho-heptosyl-phospho-heptosyl-heptosyl-kdo2-lipidA  (cytoplasm)

12. 3-deoxy-D-manno-octulosonic acid transferase III (LPS core biosynthesis) (MOAT3C), EC 2.4.99.12
   CMP-3-deoxy-D-manno-octulosonate + phospho-heptosyl-phospho-heptosyl-heptosyl-kdo2-lipidA => CMP + H+ + kdo-phospho-heptosyl-phospho-heptosyl-heptosyl-kdo2-lipidA  (cytoplasm)

13. rhamnosyltransferase I (LPS core biosynthesis) (RHAT1), EC 2.4.1.-
   dTDP-L-rhamnose + kdo-phospho-heptosyl-phospho-heptosyl-heptosyl-kdo2-lipidA => dTDP + H+ + inner core oligosaccharide lipid A (E coli)  (cytoplasm)

14. glucosyltransferase I (LPS core synthesis) (GLCTR1), EC 2.4.1.-
   inner core oligosaccharide lipid A (E coli) + UDPglucose => glucosyl-inner core oligosaccharide lipid A + H+ + UDP  (cytoplasm)

15. galactosyltransferase I (LPS core synthesis) (GALT1), EC 2.4.1.-
   glucosyl-inner core oligosaccharide lipid A + UDPglucose => galactosyl-glucosyl-inner core oligosaccharide lipid A + H+ + UDP  (cytoplasm)

16. glucosyltransferase II (LPS core synthesis) (GLCTR2), EC 2.4.1.-
   galactosyl-glucosyl-inner core oligosaccharide lipid A + UDPglucose => glucosyl-galactosyl-glucosyl-inner core oligosaccharide lipid A + H+ + UDP  (cytoplasm)

17. glucosyltransferase III (LPS core synthesis) (GLCTR3), EC 2.4.1.-
   glucosyl-galactosyl-glucosyl-inner core oligosaccharide lipid A + UDPglucose => glucosyl-glucosyl-galactosyl-glucosyl-inner core oligosaccharide lipid A + H+ + UDP  (cytoplasm)

18. heptosyltransferase IV (LPS core synthesis) (HEPT4), EC 2.4.1.56
   ADP-L-glycero-D-manno-heptose + glucosyl-glucosyl-galactosyl-glucosyl-inner core oligosaccharide lipid A => ADP + core oligosaccharide lipid A + H+  (cytoplasm)

19. 3-deoxy-D-manno-octulosonic acid transferase (MOAT), EC 2.4.99.12
   CMP-3-deoxy-D-manno-octulosonate + 2,3,23-Tetrakis(beta-hydroxymyristoyl)-D-glucosaminyl-1,6-beta-D-glucosamine 1,4-bisphosphate => CMP + H+ + KDO-lipid IV(A)  (cytoplasm)
   Genes: GAU_RS03715

20. sedoheptulose 7-phosphate isomerase (reversible) (S7PIr), EC 5.3.1.-
   Sedoheptulose 7-phosphate <=> D-Glycero-D-manno-heptose 7-phosphate  (cytoplasm)

21. D-glycero-D-manno-heptose 7-phosphate kinase (GMHEPK), EC 2.7.1.167, 2.7.7.70
   ATP + D-Glycero-D-manno-heptose 7-phosphate => ADP + D-Glycero-D-manno-heptose 1,7-bisphosphate + H+  (cytoplasm)

22. D-glycero-D-manno-heptose 1,7-bisphosphate phosphatase (GMHEPPA), EC 3.1.3.82, 3.1.3.83
   D-Glycero-D-manno-heptose 1,7-bisphosphate + H2O => D-Glycero-D-manno-heptose 1-phosphate + phosphate  (cytoplasm)
   Genes: GAU_RS06540

23. D-glycero-D-manno-hepose 1-phosphate adenyltransferase (GMHEPAT), EC 2.7.1.167, 2.7.7.70
   ATP + D-Glycero-D-manno-heptose 1-phosphate + H+ => ADP-D-glycero-D-manno-heptose + Diphosphate  (cytoplasm)

24. ADP-D-glycero-D-manno-heptose epimerase (AGMHE), EC 5.1.3.20
   ADP-D-glycero-D-manno-heptose => ADP-L-glycero-D-manno-heptose  (cytoplasm)
   Genes: GAU_RS16350

25. dTDP-4-dehydrorhamnose reductase, reversible (TDPDRRr), EC 1.1.1.133
   dTDP-4-dehydro-6-deoxy-L-mannose(2-) + H+ + NADPH <=> dTDP-L-rhamnose + NADP+  (cytoplasm)

26. UDP-3-O-acetylglucosamine deacetylase (UHGADA), EC 3.5.1.108
   H2O + UDP-3-O-(3-hydroxytetradecanoyl)-N-acetylglucosamine => Acetate + UDP-3-O-(3-hydroxytetradecanoyl)-D-glucosamine  (cytoplasm)

27. UDP-3-O-(3-hydroxymyristoyl)glucosamine acyltransferase (U23GAAT), EC 2.3.1.191
   (R)-3-Hydroxytetradecanoyl-[acyl-carrier protein] + UDP-3-O-(3-hydroxytetradecanoyl)-D-glucosamine => acyl carrier protein + H+ + UDP-2,3-bis(3-hydroxytetradecanoyl)glucosamine  (cytoplasm)
   Genes: GAU_RS08145

28. Lipid A disaccaride synthase (LPADSS), EC 2.4.1.182
   2,3-Bis(3-hydroxytetradecanoyl)-beta-D-glucosaminyl 1-phosphate + UDP-2,3-bis(3-hydroxytetradecanoyl)glucosamine => H+ + Lipid A Disaccharide + UDP  (cytoplasm)
   Genes: GAU_RS08165

29. Tetraacyldisaccharide 4kinase (TDSK), EC 2.7.1.130
   ATP + Lipid A Disaccharide => ADP + H+ + 2,3,23-Tetrakis(beta-hydroxymyristoyl)-D-glucosaminyl-1,6-beta-D-glucosamine 1,4-bisphosphate  (cytoplasm)
   Genes: GAU_RS08175

30. UDP-sugar hydrolase (USHD), EC 3.6.1.45
   H2O + UDP-2,3-bis(3-hydroxytetradecanoyl)glucosamine => 2 H+ + 2,3-Bis(3-hydroxytetradecanoyl)-beta-D-glucosaminyl 1-phosphate + UMP  (cytoplasm)